MapMan bin: Cell cycle organisation > mitosis and meiosis > meiotic recombination > meiotic crossover > class I interference-sensitive crossover pathway > MSH4-MSH5 Holliday junction stabilizing heterodimer > component MSH5
Species: Tarenaya hassleriana
Database: MapMan bin assignment (PLAZA 5.0)
Identifier: 13.3.5.5.1.2.2
Parent bin: Cell cycle organisation > mitosis and meiosis > meiotic recombination > meiotic crossover > class I interference-sensitive crossover pathway > MSH4-MSH5 Holliday junction stabilizing heterodimer

Genes assigned to this bin (1):
- THA.LOC104817863
